One subsystem of AGORA2 Edwardsiella tarda FL95 01, a genome-scale metabolic model of Edwardsiella tarda FL95 01, version 2.01: 32 reactions and 19 genes.

- Acetyl-CoA + D-Glucosamine 1-phosphate => N-Acetyl-D-glucosamine 1-phosphate + Coenzyme A + proton in the cytosol. glucosamine-1-phosphate N-acetyltransferase (EC 2.3.1.157), encoded by Edwardsiella_tarda_FL95_01__.RAST.CDS.3293 and Edwardsiella_tarda_FL95_01__.RAST.CDS.3293.
- ATP + Ammonium + Undecaprenyl-diphospho-N-acetylmuramoyl-(N-acetylglucosamine)-L-alanyl-D-glutamyl-L-lysyl-D-alanyl-D-alanine => ADP + proton + hydrogenphosphate + Undecaprenyl-diphospho-N-acetylmuramoyl-(N-acetylglucosamine)-L-alanyl-D-glutaminyl-L-lysyl-D-alanyl-D-alanine in the cytosol. glutamine synthetase (uaaAgld) (EC 6.3.1.2), encoded by Edwardsiella_tarda_FL95_01__.RAST.CDS.3253.
- Glycerol 3-phosphate + fa6coa,Iso-C16:0 CoA Isohexadecanoyl-CoA <=> 1-hexadecanoyl-sn-glycerol 3-phosphate + Coenzyme A in the cytosol. Hexadecanoyl(palmitoyl)-glycerol-3-phosphate O-acyltransferase, encoded by Edwardsiella_tarda_FL95_01__.RAST.CDS.3070 or (Edwardsiella_tarda_FL95_01__.RAST.CDS.1319 and Edwardsiella_tarda_FL95_01__.RAST.CDS.2844).
- D-Glucosamine 1-phosphate <=> D-Glucosamine 6-phosphate in the cytosol. phosphoglucosamine mutase (EC 5.4.2.10), encoded by Edwardsiella_tarda_FL95_01__.RAST.CDS.2899.
- Glycerol 3-phosphate + Stearoyl-CoA (n-C18:0CoA) => 1-octadecanoyl-sn-glycerol 3-phosphate + Coenzyme A in the cytosol. Stearoyl-glycerol-3-phosphate O-acyltransferase, encoded by Edwardsiella_tarda_FL95_01__.RAST.CDS.3070 or (Edwardsiella_tarda_FL95_01__.RAST.CDS.1319 and Edwardsiella_tarda_FL95_01__.RAST.CDS.2844).
- Glycerol 3-phosphate + Tetradecanoyl-CoA (n-C14:0CoA) <=> 1-tetradecanoyl-sn-glycerol 3-phosphate + Coenzyme A in the cytosol. Tetradecanoyl-CoA(myristoyl)-glycerol-3-phosphate O-acyltransferase, encoded by Edwardsiella_tarda_FL95_01__.RAST.CDS.3070 or (Edwardsiella_tarda_FL95_01__.RAST.CDS.1319 and Edwardsiella_tarda_FL95_01__.RAST.CDS.2844).
- Acetyl-CoA + dTDP-4-amino-4,6-dideoxy-D-galactose => Coenzyme A + dTDP-4-acetamido-4,6-dideoxy-D-galactose + proton in the cytosol. dTDP-4-amino-4,6-dideoxy-D-glucose acetyltransferase (EC 2.3.1.210), encoded by Edwardsiella_tarda_FL95_01__.RAST.CDS.3175.
- dTDP-4-dehydro-6-deoxy-alpha-D-glucose(2-) => dTDP-4-dehydro-6-deoxy-L-mannose(2-) in the cytosol. DTDP-4-Dehydrorhamnose 3, 5-Epimerase (EC 5.1.3.13), no gene assigned.
- Myristoyllipoteichoic acid (n=24), linked, unsubstituted + 24 UDP-N-acetyl-alpha-D-glucosamine(2-) <=> 24 proton + Myristoyllipoteichoic acid (n=24), linked, N-acetyl-D-glucosamine + 24 UDP in the cytosol. myristoyl-lipoteichoic acid synthesis (n=24), linked, N-acetylglucosamine substituted (EC 2.7.8.-), encoded by Edwardsiella_tarda_FL95_01__.RAST.CDS.1311 or Edwardsiella_tarda_FL95_01__.RAST.CDS.3181.
- Palmitoyllipoteichoic acid (n=24), linked, unsubstituted + 24 UDP-N-acetyl-alpha-D-glucosamine(2-) <=> 24 proton + Palmitoyllipoteichoic acid (n=24), linked, N-acetyl-D-glucosamine + 24 UDP in the cytosol. palmitoyl-lipoteichoic acid synthesis (n=24), linked, N-acetylglucosamine substituted (EC 2.7.8.-), encoded by Edwardsiella_tarda_FL95_01__.RAST.CDS.3181 or Edwardsiella_tarda_FL95_01__.RAST.CDS.1311.
- Stearoyllipoteichoic acid (n=24), linked, unsubstituted + 24 UDP-N-acetyl-alpha-D-glucosamine(2-) <=> 24 proton + Stearoyllipoteichoic acid (n=24), linked, N-acetyl-D-glucosamine + 24 UDP in the cytosol. stearoyl-lipoteichoic acid synthesis (n=24), linked, N-acetylglucosamine substituted (EC 2.7.8.-), encoded by Edwardsiella_tarda_FL95_01__.RAST.CDS.3181 or Edwardsiella_tarda_FL95_01__.RAST.CDS.1311.
- Anteisopentadecanoyllipoteichoic acid (n=24), linked, unsubstituted + 24 UDP-N-acetyl-alpha-D-glucosamine(2-) <=> Anteisopentadecanoyllipoteichoic acid (n=24), linked, N-acetyl-D-glucosamine + 24 proton + 24 UDP in the cytosol. anteisopentadecanoyl-lipoteichoic acid synthesis (n=24), linked, N-acetylglucosamine substituted (EC 2.7.8.-), encoded by Edwardsiella_tarda_FL95_01__.RAST.CDS.3181 or Edwardsiella_tarda_FL95_01__.RAST.CDS.1311.
- Anteisoheptadecanoyllipoteichoic acid (n=24), linked, unsubstituted + 24 UDP-N-acetyl-alpha-D-glucosamine(2-) <=> Anteisoheptadecanoyllipoteichoic acid (n=24), linked, N-acetyl-D-glucosamine + 24 proton + 24 UDP in the cytosol. anteisoheptadecanoyl-lipoteichoic acid synthesis (n=24), linked, N-acetylglucosamine substituted (EC 2.7.8.-), encoded by Edwardsiella_tarda_FL95_01__.RAST.CDS.1311 or Edwardsiella_tarda_FL95_01__.RAST.CDS.3181.
- Isotetradecanoyllipoteichoic acid (n=24), linked, unsubstituted + 24 UDP-N-acetyl-alpha-D-glucosamine(2-) <=> 24 proton + Isotetradecanoyllipoteichoic acid (n=24), linked, N-acetyl-D-glucosamine + 24 UDP in the cytosol. isotetradecanoyl-lipoteichoic acid synthesis (n=24), linked, N-acetylglucosamine substituted (EC 2.7.8.-), encoded by Edwardsiella_tarda_FL95_01__.RAST.CDS.1311 or Edwardsiella_tarda_FL95_01__.RAST.CDS.3181.
- Isopentadecanoyllipoteichoic acid (n=24), linked, unsubstituted + 24 UDP-N-acetyl-alpha-D-glucosamine(2-) <=> 24 proton + Isopentadecanoyllipoteichoic acid (n=24), linked, N-acetyl-D-glucosamine + 24 UDP in the cytosol. isopentadecanoyl-lipoteichoic acid synthesis (n=24), linked, N-acetylglucosamine substituted (EC 2.7.8.-), encoded by Edwardsiella_tarda_FL95_01__.RAST.CDS.1311 or Edwardsiella_tarda_FL95_01__.RAST.CDS.3181.
- Isohexadecanoyllipoteichoic acid (n=24), linked, unsubstituted + 24 UDP-N-acetyl-alpha-D-glucosamine(2-) <=> 24 proton + Isohexadecanoyllipoteichoic acid (n=24), linked, N-acetyl-D-glucosamine + 24 UDP in the cytosol. isohexadecanoyl-lipoteichoic acid synthesis (n=24), linked, N-acetylglucosamine substituted (EC 2.7.8.-), encoded by Edwardsiella_tarda_FL95_01__.RAST.CDS.1311 or Edwardsiella_tarda_FL95_01__.RAST.CDS.3181.
- Isoheptadecanoyllipoteichoic acid (n=24), linked, unsubstituted + 24 UDP-N-acetyl-alpha-D-glucosamine(2-) <=> 24 proton + Isoheptadecanoyllipoteichoic acid (n=24), linked, N-acetyl-D-glucosamine + 24 UDP in the cytosol. isoheptadecanoyl-lipoteichoic acid synthesis (n=24), linked, N-acetylglucosamine substituted (EC 2.7.8.-), encoded by Edwardsiella_tarda_FL95_01__.RAST.CDS.3181 or Edwardsiella_tarda_FL95_01__.RAST.CDS.1311.
- proton + Nicotinamide adenine dinucleotide phosphate - reduced + UDP-N-acetyl-3-O-(1-carboxyvinyl)-D-glucosamine => Nicotinamide adenine dinucleotide phosphate + UDP-N-acetylmuramate in the cytosol. UDP-N-acetylenolpyruvoylglucosamine reductase (EC 1.1.1.158), encoded by Edwardsiella_tarda_FL95_01__.RAST.CDS.3121.
- L-alanine + ATP + UDP-N-acetylmuramate => ADP + proton + hydrogenphosphate + UDP-N-acetylmuramoyl-L-alanine in the cytosol. UDP-N-acetylmuramoyl-L-alanine synthetase (EC 6.3.2.8), encoded by Edwardsiella_tarda_FL95_01__.RAST.CDS.2673.
- ATP + D-Glutamate + UDP-N-acetylmuramoyl-L-alanine => ADP + proton + hydrogenphosphate + UDP-N-acetylmuramoyl-L-alanyl-D-glutamate in the cytosol. UDP-N-acetylmuramoyl-L-alanyl-D-glutamate synthetase (EC 6.3.2.9), encoded by Edwardsiella_tarda_FL95_01__.RAST.CDS.2676.
- meso-2,6-Diaminoheptanedioate + ATP + UDP-N-acetylmuramoyl-L-alanyl-D-glutamate => ADP + proton + hydrogenphosphate + UDP-N-acetylmuramoyl-L-alanyl-D-gamma-glutamyl-meso-2,6-diaminopimelate in the cytosol. UDP-N-acetylmuramoyl-L-alanyl-D-glutamyl-meso-2,6-diaminopimelate synthetase (EC 6.3.2.13), encoded by Edwardsiella_tarda_FL95_01__.RAST.CDS.2679.
- D-Alanyl-D-alanine + ATP + UDP-N-acetylmuramoyl-L-alanyl-D-gamma-glutamyl-meso-2,6-diaminopimelate => ADP + proton + hydrogenphosphate + UDP-N-acetylmuramoyl-L-alanyl-D-glutamyl-meso-2,6-diaminopimeloyl-D-alanyl-D-alanine in the cytosol. UDP-N-acetylmuramoyl-L-alanyl-D-glutamyl-meso-2,6-diaminopimeloyl-D-alanyl-D-alanine synthetase (EC 6.3.2.15), no gene assigned.
- Undecaprenyl phosphate + UDP-N-acetylmuramoyl-L-alanyl-D-glutamyl-meso-2,6-diaminopimeloyl-D-alanyl-D-alanine => Undecaprenyl-diphospho-N-acetylmuramoyl-L-alanyl-D-glutamyl-meso-2,6-diaminopimeloyl-D-alanyl-D-alanine + UMP in the cytosol. phospho-N-acetylmuramoyl-pentapeptide-transferase (meso-2,6-diaminopimelate) (EC 2.7.8.13), encoded by Edwardsiella_tarda_FL95_01__.RAST.CDS.2677.
- UDP-N-acetyl-alpha-D-glucosamine(2-) + Undecaprenyl-diphospho-N-acetylmuramoyl-L-alanyl-D-glutamyl-meso-2,6-diaminopimeloyl-D-alanyl-D-alanine => proton + Undecaprenyl-diphospho-N-acetylmuramoyl-(N-acetylglucosamine)-L-ala-D-glu-meso-2,6-diaminopimeloyl-D-ala-D-ala + UDP in the cytosol. UDP-N-acetylglucosamine-N-acetylmuramyl-(pentapeptide)pyrophosphoryl-undecaprenol N-acetylglucosamine transferase (EC 2.4.1.227), encoded by Edwardsiella_tarda_FL95_01__.RAST.CDS.2674.
- ATP + Ammonium + Undecaprenyl-diphospho-N-acetylmuramoyl-(N-acetylglucosamine)-L-ala-D-glu-meso-2,6-diaminopimeloyl-D-ala-D-ala => ADP + proton + hydrogenphosphate + Undecaprenyl-diphospho-N-acetylmuramoyl-(N-acetylglucosamine)-L-alanyl-D-glutaminyl-meso-2,6-diaminopimeloyl-D-alanyl-D-alanine in the cytosol. glutamine synthetase (uaagmda) (EC 6.3.1.2), encoded by Edwardsiella_tarda_FL95_01__.RAST.CDS.3253.
- Peptidoglycan polymer (n-1 subunits) + proton + Undecaprenyl-diphospho-N-acetylmuramoyl-(N-acetylglucosamine)-L-ala-D-glu-meso-2,6-diaminopimeloyl-D-ala-D-ala => Peptidoglycan polymer (n subunits) + Carbon dioxide + Undecaprenyl diphosphate in the cytosol. Peptidoglycan subunit synthesis, encoded by Edwardsiella_tarda_FL95_01__.RAST.CDS.2616 or Edwardsiella_tarda_FL95_01__.RAST.CDS.209.
- Water + Undecaprenyl diphosphate => proton + hydrogenphosphate + Undecaprenyl phosphate in the cytosol. undecaprenyl-diphosphatase (EC 3.6.1.27), encoded by Edwardsiella_tarda_FL95_01__.RAST.CDS.2842.
- UDP-N-acetyl-alpha-D-glucosamine(2-) + Undecaprenyl phosphate => UMP + Undecaprenyl diphospho N-acetyl-glucosamine in the cytosol. UDP-N-acetylglucosamine:undecaprenylphosphate N-acetylglucosamine -1-phosphate transferase (EC 2.7.8.33), encoded by Edwardsiella_tarda_FL95_01__.RAST.CDS.1311 or Edwardsiella_tarda_FL95_01__.RAST.CDS.3181.
- UDP-N-acetylmuramoyl-L-alanyl-gamma-D-glutamyl-L-lysyl-D-alanyl-D-alanine + Undecaprenyl phosphate => Undecaprenyl-diphospho-N-acetylmuramoyl-L-alanyl-gamma-D-glutamyl-L-lysyl-D-alanyl-D-alanine + UMP in the cytosol. phospho-N-acetylmuramoyl-pentapeptide-transferase (gamma-glutamate) (EC 2.7.8.13), encoded by Edwardsiella_tarda_FL95_01__.RAST.CDS.2677.
- Undecaprenyl-diphospho-N-acetylmuramoyl-L-alanyl-gamma-D-glutamyl-L-lysyl-D-alanyl-D-alanine + UDP-N-acetyl-alpha-D-glucosamine(2-) => proton + Undecaprenyl-diphospho-N-acetylmuramoyl-(N-acetylglucosamine)-L-alanyl-gamma-D-glutamyl-L-lysyl-D-alanyl-D-alanine + UDP in the cytosol. UDP-N-acetylglucosamine-N-acetylmuramyl-(pentapeptide)pyrophosphoryl-undecaprenol N-acetylglucosamine transferase (EC 2.4.1.227), encoded by Edwardsiella_tarda_FL95_01__.RAST.CDS.2674.
- ATP + Ammonium + Undecaprenyl-diphospho-N-acetylmuramoyl-(N-acetylglucosamine)-L-alanyl-gamma-D-glutamyl-L-lysyl-D-alanyl-D-alanine => ADP + proton + hydrogenphosphate + Undecaprenyl-diphospho-N-acetylmuramoyl-(N-acetylglucosamine)-L-alanyl-D-isoglutaminyl-L-lysyl-D-alanyl-D-alanine in the cytosol. glutamine synthetase (uaaGgla) (EC 6.3.1.2), encoded by Edwardsiella_tarda_FL95_01__.RAST.CDS.3253.
- Farnesyl diphosphate + 8 Isopentenyl diphosphate => 8 Diphosphate + Undecaprenyl diphosphate in the cytosol. Undecaprenyl diphosphate synthase (EC 2.5.1.31), encoded by Edwardsiella_tarda_FL95_01__.RAST.CDS.2575.

Genes: Edwardsiella_tarda_FL95_01__.RAST.CDS.1311, Edwardsiella_tarda_FL95_01__.RAST.CDS.3181, Edwardsiella_tarda_FL95_01__.RAST.CDS.3293, Edwardsiella_tarda_FL95_01__.RAST.CDS.3253, Edwardsiella_tarda_FL95_01__.RAST.CDS.3070, Edwardsiella_tarda_FL95_01__.RAST.CDS.1319, Edwardsiella_tarda_FL95_01__.RAST.CDS.2844, Edwardsiella_tarda_FL95_01__.RAST.CDS.2677, Edwardsiella_tarda_FL95_01__.RAST.CDS.2616, Edwardsiella_tarda_FL95_01__.RAST.CDS.209, Edwardsiella_tarda_FL95_01__.RAST.CDS.2899, Edwardsiella_tarda_FL95_01__.RAST.CDS.3175, Edwardsiella_tarda_FL95_01__.RAST.CDS.2679, Edwardsiella_tarda_FL95_01__.RAST.CDS.2674, Edwardsiella_tarda_FL95_01__.RAST.CDS.2676, Edwardsiella_tarda_FL95_01__.RAST.CDS.2673, Edwardsiella_tarda_FL95_01__.RAST.CDS.3121, Edwardsiella_tarda_FL95_01__.RAST.CDS.2842, Edwardsiella_tarda_FL95_01__.RAST.CDS.2575

Subsystem: Cell wall biosynthesis